Organism: Capsella rubella
Source: PlantRegMap
Method: promoter scan with the factor's binding motif, no further support

Genes with the motif in their promoter (274):
Carubv10000038m.g, Carubv10000160m.g, Carubv10000240m.g, Carubv10000246m.g, Carubv10000602m.g, Carubv10000697m.g, Carubv10000799m.g, Carubv10000963m.g, Carubv10001065m.g, Carubv10001124m.g, Carubv10001246m.g, Carubv10001282m.g, Carubv10001302m.g, Carubv10001487m.g, Carubv10001731m.g, Carubv10001945m.g, Carubv10002157m.g, Carubv10002218m.g, Carubv10002245m.g, Carubv10002326m.g, Carubv10002577m.g, Carubv10002749m.g, Carubv10002767m.g, Carubv10002910m.g, Carubv10003122m.g,
Carubv10003130m.g, Carubv10003159m.g, Carubv10003163m.g, Carubv10003384m.g, Carubv10003754m.g, Carubv10003855m.g, Carubv10004004m.g, Carubv10004048m.g, Carubv10004138m.g, Carubv10004163m.g, Carubv10004506m.g, Carubv10004650m.g, Carubv10004909m.g, Carubv10004939m.g, Carubv10005138m.g, Carubv10005195m.g, Carubv10005243m.g, Carubv10005645m.g, Carubv10005782m.g, Carubv10005855m.g, Carubv10005881m.g, Carubv10005913m.g, Carubv10006201m.g, Carubv10006513m.g, Carubv10006660m.g,
Carubv10006766m.g, Carubv10006883m.g, Carubv10006994m.g, Carubv10007023m.g, Carubv10007076m.g, Carubv10007166m.g, Carubv10007330m.g, Carubv10007417m.g, Carubv10007511m.g, Carubv10007546m.g, Carubv10007562m.g, Carubv10007633m.g, Carubv10007707m.g, Carubv10007733m.g, Carubv10007775m.g, Carubv10007780m.g, Carubv10007869m.g, Carubv10007890m.g, Carubv10008056m.g, Carubv10008115m.g, Carubv10008222m.g, Carubv10008464m.g, Carubv10008634m.g, Carubv10008734m.g, Carubv10008884m.g,
Carubv10009270m.g, Carubv10009282m.g, Carubv10009356m.g, Carubv10009378m.g, Carubv10009393m.g, Carubv10009586m.g, Carubv10009605m.g, Carubv10009773m.g, Carubv10009825m.g, Carubv10009881m.g, Carubv10010016m.g, Carubv10010024m.g, Carubv10010031m.g, Carubv10010162m.g, Carubv10010201m.g, Carubv10010296m.g, Carubv10010302m.g, Carubv10010305m.g, Carubv10010576m.g, Carubv10010686m.g, Carubv10010727m.g, Carubv10010873m.g, Carubv10011015m.g, Carubv10011054m.g, Carubv10011065m.g,
Carubv10011186m.g, Carubv10011221m.g, Carubv10011294m.g, Carubv10011314m.g, Carubv10011333m.g, Carubv10011401m.g, Carubv10011504m.g, Carubv10011559m.g, Carubv10011560m.g, Carubv10011573m.g, Carubv10011683m.g, Carubv10011804m.g, Carubv10011831m.g, Carubv10011842m.g, Carubv10011908m.g, Carubv10011971m.g, Carubv10012003m.g, Carubv10012013m.g, Carubv10012078m.g, Carubv10012122m.g, Carubv10012295m.g, Carubv10012475m.g, Carubv10012730m.g, Carubv10013084m.g, Carubv10013699m.g,
Carubv10013846m.g, Carubv10013886m.g, Carubv10013894m.g, Carubv10013994m.g, Carubv10014035m.g, Carubv10014070m.g, Carubv10014183m.g, Carubv10014328m.g, Carubv10014352m.g, Carubv10014399m.g, Carubv10014462m.g, Carubv10014677m.g, Carubv10014689m.g, Carubv10014999m.g, Carubv10015143m.g, Carubv10015157m.g, Carubv10015165m.g, Carubv10015316m.g, Carubv10015374m.g, Carubv10015404m.g, Carubv10015682m.g, Carubv10015690m.g, Carubv10015851m.g, Carubv10015910m.g, Carubv10015987m.g,
Carubv10016149m.g, Carubv10016186m.g, Carubv10016396m.g, Carubv10016535m.g, Carubv10016612m.g, Carubv10016714m.g, Carubv10017220m.g, Carubv10017367m.g, Carubv10017540m.g, Carubv10017562m.g, Carubv10018041m.g, Carubv10018074m.g, Carubv10018091m.g, Carubv10018164m.g, Carubv10018503m.g, Carubv10018520m.g, Carubv10018528m.g, Carubv10018535m.g, Carubv10018560m.g, Carubv10018609m.g, Carubv10018685m.g, Carubv10018796m.g, Carubv10018812m.g, Carubv10018869m.g, Carubv10018991m.g,
Carubv10019225m.g, Carubv10019297m.g, Carubv10019364m.g, Carubv10019376m.g, Carubv10019701m.g, Carubv10019775m.g, Carubv10019784m.g, Carubv10019801m.g, Carubv10020259m.g, Carubv10020451m.g, Carubv10020641m.g, Carubv10020908m.g, Carubv10020922m.g, Carubv10021021m.g, Carubv10021067m.g, Carubv10021280m.g, Carubv10021506m.g, Carubv10021536m.g, Carubv10022037m.g, Carubv10022041m.g, Carubv10022046m.g, Carubv10022114m.g, Carubv10022338m.g, Carubv10022344m.g, Carubv10022474m.g,
Carubv10022502m.g, Carubv10022509m.g, Carubv10022564m.g, Carubv10022586m.g, Carubv10022626m.g, Carubv10022657m.g, Carubv10022861m.g, Carubv10022944m.g, Carubv10022945m.g, Carubv10022998m.g, Carubv10023051m.g, Carubv10023225m.g, Carubv10023251m.g, Carubv10023292m.g, Carubv10023402m.g, Carubv10023407m.g, Carubv10023418m.g, Carubv10023444m.g, Carubv10023705m.g, Carubv10023996m.g, Carubv10024039m.g, Carubv10024111m.g, Carubv10024153m.g, Carubv10024166m.g, Carubv10024220m.g,
Carubv10024513m.g, Carubv10024708m.g, Carubv10024714m.g, Carubv10024764m.g, Carubv10024872m.g, Carubv10025045m.g, Carubv10025069m.g, Carubv10025371m.g, Carubv10025408m.g, Carubv10025588m.g, Carubv10025890m.g, Carubv10025937m.g, Carubv10025958m.g, Carubv10026057m.g, Carubv10026189m.g, Carubv10026227m.g, Carubv10026240m.g, Carubv10026313m.g, Carubv10026405m.g, Carubv10026426m.g, Carubv10026609m.g, Carubv10026656m.g, Carubv10026740m.g, Carubv10026787m.g, Carubv10026851m.g,
Carubv10027045m.g, Carubv10027090m.g, Carubv10027112m.g, Carubv10027119m.g, Carubv10027139m.g, Carubv10027208m.g, Carubv10027232m.g, Carubv10027502m.g, Carubv10027731m.g, Carubv10027793m.g, Carubv10027877m.g, Carubv10027901m.g, Carubv10027992m.g, Carubv10028017m.g, Carubv10028060m.g, Carubv10028097m.g, Carubv10028198m.g, Carubv10028256m.g, Carubv10028282m.g, Carubv10028459m.g, Carubv10028478m.g, Carubv10028584m.g, Carubv10028632m.g, Carubv10028639m.g

Regulon: Carubv10017787m.g targets
